MapMan bin: DNA damage response > DNA damage sensing and signalling > DNA damage checkpoint activation > ATR-ATRIP DNA damage sensor complex > kinase component ATR
Species: Lonicera japonica
Database: MapMan bin assignment (PLAZA 5.0)
Identifier: 14.1.3.1.1
Parent bin: DNA damage response > DNA damage sensing and signalling > DNA damage checkpoint activation > ATR-ATRIP DNA damage sensor complex

Genes assigned to this bin (1):
- Lj5A175T98
